Organism: Volvox carteri
Source: VcarteriCyc enzyme list, placed on PMN pathways by enzyme name (computationally predicted pathway/genome database)

Steps:
1. glycine + a [glycine-cleavage complex H protein] N6-[(R)-lipoyl]-L-lysine + H+ <=> a [glycine-cleavage complex H protein] N6-aminomethyldihydrolipoyl-L-lysine + CO2 (EC 1.4.4.2)
   enzyme: glycine decarboxylase, encoded by Vocar.0034s0106
   follows step 3
2. a [glycine-cleavage complex H protein] N6-aminomethyldihydrolipoyl-L-lysine + a tetrahydrofolate <=> a [glycine-cleavage complex H protein] N6-dihydrolipoyl-L-lysine + a 5,10-methylenetetrahydrofolate + ammonium (EC 2.1.2.10)
   enzyme: aminomethyltransferase, encoded by Vocar.0007s0326, Vocar.0035s0099
3. a [glycine-cleavage complex H protein] N6-dihydrolipoyl-L-lysine + NAD+ <=> a [glycine-cleavage complex H protein] N6-[(R)-lipoyl]-L-lysine + NADH + H+ (EC 1.8.1.4)
   no enzyme is linked to this step in the database

Genes (3): Vocar.0034s0106, Vocar.0007s0326, Vocar.0035s0099

The pathway described above is: glycine cleavage

Identifier: GLYCLEAV-PWY
Synonyms: glycine cleavage system; glycine decarboxylase complex; gcv system; glycine cleavage complex
Pathway class: Glycine Degradation
Evidence in the reference record: experimental

Summary (from the reference record of this pathway):
General Background 2-oxo acid dehydrogenase complexes convert 2-oxo acids to the corresponding acyl-CoA derivatives and produce NADH and CO2 in an irreversible reaction. Five members of this family are known at present, including the pyruvate dehydrogenase complex (PDHC), the 2-oxoglutarate dehydrogenase complex (OGDHC), the branched-chain α-keto acid dehydrogenase complex (BCDHC), the glycine cleavage complex (GDHC - this pathway), and the acetoin dehydrogenase complex (ADHC). They all function at strategic points in (usually aerobic) catabolic pathways and are subject to stringent control [PMID 9655933]. With the exception of GDHC, the 2-oxo acid dehydrogenase complexes share a common structure. They consist of three main components, namely a 2-oxo acid dehydrogenase (E1), a dihydrolipoamide acyltransferase (E2), and dihydrolipoamide dehydrogenase (E3). In Gram-positive bacteria and mitochondria, the E1 component is a heterodimer composed of two subunits, while in Gram-negative bacteria it is made of a single type of subunit. In all cases described so far, many copies of each subunit assemble to form the full complex. For example, the Escherichia coli K-12 pyruvate dehydrogenase comprises 24, 24, and 12 units of the E1, E2, and E3 components, respectively. The core of the complex is made of either 24 (Gram-negative bacteria) or 60 (mitochondria) E2 units, which contain the lipoyl active site in the form of lipoyllysine, as well as binding sites for the other two subunits. E1, which contains a thiamine diphosphate cofactor, catalyzes the binding of the 2-oxo acid to the lipoyl group of E2, which then transfers an acyl group (the nature of the acyl group depends on the particular enzyme) to coenzyme A, forming an acyl-CoA. During this transfer, the lipoyl group is reduced to dihydrolipoyl. E3 then transfers the protons to NAD, forming NADH and restoring the dihydrolipoyllysine group back to lipoyllysine. Cryoelectron microscopy of PDHC from Geobacillus stearothermophilus [PMID 12411477] and ox kidney [PMID 11752427] has revealed that the E2 inner core is surrounded by an outer shell of E1 and E3 components, with the lipoyl domains confined to the annular space between them where they must make successive journeys between the three types of active sites (E1-E3), which are physically far apart [PMID 12795594]. About This Pathway In eukaryotes the mitochondrial glycine cleavage complex (glycine decarboxylase complex) is a loosely-associated multienzyme complex that catalyzes the oxidative cleavage of glycine to carbon dioxide, ammonia, and a methylene group, in a multistep reaction (in [PMID 15791207]). The methylene group, carried by 5,10-methylenetetrahydropteroyl mono-L-glutamate, enters cellular one-carbon metabolism. In mammals, it is the primary pathway for glycine catabolism [PMID 6402507]. The glycine cleavage complex is composed of four different proteins: the P-protein (EC 1.4.4.2, glycine dehydrogenase (aminomethyl-transferring)); the T-protein (EC 2.1.2.10, aminomethyltransferase); the L-protein (EC 1.8.1.4, dihydrolipoyl dehydrogenase); and the H-protein (lipoyl-carrier protein, a non-enzyme that contains a lipoyl group that interacts successively with the three other components of the complex during the enzymatic reactions. The L-protein (also known as the E3 component) also participates in the pyruvate decarboxylation to acetyl CoA, the 2-oxoglutarate decarboxylation to succinyl-CoA, and the 2-oxoisovalerate decarboxylation to isobutanoyl-CoA multienzyme systems. In plants, this complex is known as the glycine decarboxylase complex and functions in photorespiration. Its components from the mitochondria of Pisum sativum (pea) leaf have been extensively studied [PMID 3080433] and reviewed in [PMID 11286922]. In vertebrates, the components of the glycine cleavage complex from Gallus gallus (chicken) have been well studied [PMID 1993704, 1526969, 1993703]. The glycine cleavage complex is also present in bacteria as shown here for the Escherichia coli glycine cleavage system [PMID 11495998]. In addition, components of the glycine cleavage complex have been characterized in archaea including the T-protein from Pyrococcus horikoshii [PMID 15272174] and the L-protein from halophilic archaebacteria [PMID 6426463, 8655478] (although the role of the L-protein in glycine metabolism in halophiles is unclear [PMID 8655478]). In yeast, studies have been done on the regulation of genes encoding components of the glycine cleavage complex [PMID 12702322]. In humans, non-ketotic hyperglycinemia results from deficiency-causing mutations in the genes encoding P-protein, or T-protein. This autosomal recessively inherited disorder results in accumulation of large amounts of glycine in body fluids such as plasma and cerebrospinal fluid, causing severe neurological symptoms [PMID 16450403] and in [PMID 16051266]. Mutations in gene DLD that encodes L-protein can result in lipoamide dehydrogenase deficiency, a disease with multiple physiological symptoms and significant morbidity [PMID 9934985]. Crystal structures of the components of the glycine cleavage complex have been determined from plant, animal, and bacterial sources. References include: P-protein [PMID 15791207], T-protein [PMID 15272174, 16051266], L-protein [PMID 10806386], and H-protein [PMID 10806386]. The reactions of the glycine cleavage complex are reversible, and also provide a route for glycine biosynthesis (see MetaCyc pathway glycine biosynthesis II).
